Regulon: Araip.KI83M targets
Species: Arachis ipaensis
Database: PlantRegMap
Method: promoter scan with the factor's binding motif, no further support

Genes with the motif in their promoter (506):
Araip.X8HV9, Araip.I5C6F, Araip.GQX1K, Araip.I87AY, Araip.TE12R, Araip.XUP1F, Araip.J5Q9F, Araip.MW0SF, Araip.ZH60G, Araip.2ZR5R, Araip.T11BB, Araip.K8J37, Araip.KG8NJ, Araip.06EGV, Araip.YJ7TC, Araip.JI7AG, Araip.76HFA, Araip.JR3WW, Araip.XNA67, Araip.AW6Q1, Araip.87MXF, Araip.11BZS, Araip.F8CKA, Araip.636I7, Araip.406J3,
Araip.BZ3UW, Araip.D0353, Araip.W2ARJ, Araip.55G54, Araip.8U689, Araip.HUP8L, Araip.77A2T, Araip.L0XYV, Araip.K5MNX, Araip.H98YS, Araip.Q040B, Araip.54SZC, Araip.T6MF5, Araip.HG981, Araip.DG9PU, Araip.HZ6DC, Araip.H7QKA, Araip.Y86IL, Araip.LA28K, Araip.RJ27Q, Araip.PS258, Araip.B8YA7, Araip.84ZIK, Araip.P3SXN, Araip.X11II,
Araip.N0MLS, Araip.7U0UJ, Araip.A19V6, Araip.Y89NJ, Araip.TD5L2, Araip.GIZ0F, Araip.54LTH, Araip.B5565, Araip.XVL9X, Araip.CB96R, Araip.Y8SSF, Araip.HTH39, Araip.37DUN, Araip.22URS, Araip.3QU69, Araip.50ZEB, Araip.E1RAS, Araip.7R167, Araip.HW2SJ, Araip.DAB6M, Araip.BS7A3, Araip.IGX2I, Araip.FKF0I, Araip.2955M, Araip.M733F,
Araip.5Y1QQ, Araip.M2UTN, Araip.DTB38, Araip.FQ5U6, Araip.B3FRM, Araip.CP2BE, Araip.73ME4, Araip.FH6KK, Araip.1S1K2, Araip.PG7W4, Araip.EE6SM, Araip.X26LF, Araip.12XQ6, Araip.WRX66, Araip.Y2EMI, Araip.WJ6IJ, Araip.QE4NL, Araip.0T7ES, Araip.S9V8V, Araip.YLJ2W, Araip.88K8I, Araip.JL2EE, Araip.31VEI, Araip.YW80G, Araip.ADY7C,
Araip.UKG53, Araip.BY20P, Araip.K93PX, Araip.169NR, Araip.0G3VW, Araip.V6DM9, Araip.XBD7G, Araip.RP0DZ, Araip.TWL6Y, Araip.8Z237, Araip.R2RLL, Araip.7HP1R, Araip.SL8TB, Araip.SW0VG, Araip.X9WDA, Araip.3QQ5E, Araip.3W21Y, Araip.E8BV0, Araip.C2IR4, Araip.80ZGA, Araip.SX72T, Araip.8C5FW, Araip.G9JL5, Araip.R9R2F, Araip.22RFM,
Araip.SC8LI, Araip.W6DN0, Araip.16JYL, Araip.NL2P7, Araip.XWZ46, Araip.7P7SY, Araip.XS0WA, Araip.V29F9, Araip.07856, Araip.4Z1VV, Araip.R72Z7, Araip.VL8VM, Araip.E6A3D, Araip.Z2W11, Araip.4MP7R, Araip.UR5L6, Araip.PXN7U, Araip.V8A7S, Araip.S7RPZ, Araip.D6I05, Araip.ZL1WA, Araip.L18PL, Araip.P51AR, Araip.U4RAJ, Araip.P4VDG,
Araip.TIN74, Araip.L9EZW, Araip.J9R36, Araip.8M9CC, Araip.D7UZH, Araip.6N5UI, Araip.HED5Y, Araip.23NB0, Araip.8E3V3, Araip.P7Y87, Araip.KX3YK, Araip.RRP3L, Araip.DW3Y4, Araip.F8CEG, Araip.7P6AI, Araip.6453M, Araip.RTH86, Araip.KS8W2, Araip.BP9R5, Araip.CY8BI, Araip.LZP77, Araip.KNE80, Araip.8HG0U, Araip.55K0X, Araip.Y74Z9,
Araip.CBX44, Araip.3AA0Q, Araip.16EI2, Araip.RMF8P, Araip.W9PNA, Araip.2U3AF, Araip.BHX6F, Araip.V92QN, Araip.QV985, Araip.93HW2, Araip.8K2DG, Araip.R1RWQ, Araip.FX9E5, Araip.N12FG, Araip.55044, Araip.3AC26, Araip.904Y1, Araip.BKF3B, Araip.JVJ09, Araip.D2WC5, Araip.94UKG, Araip.327XS, Araip.W5S9P, Araip.6Q2T6, Araip.39IGX,
Araip.0UQ5V, Araip.T8JFU, Araip.E1Z73, Araip.6FN6P, Araip.FEY2M, Araip.534K5, Araip.HW8E3, Araip.SMI4I, Araip.XY5R4, Araip.V1U21, Araip.Y69WY, Araip.RD1QQ, Araip.4A18K, Araip.PCQ6A, Araip.867YK, Araip.I5FVU, Araip.Z486F, Araip.MU5XW, Araip.TST60, Araip.R2Q4H, Araip.8QM0W, Araip.LA8PT, Araip.G3R6I, Araip.IAK9D, Araip.4WK7Z,
Araip.ZA2YT, Araip.7Q1HT, Araip.DDW6J, Araip.BG5YS, Araip.RB8XJ, Araip.S13N9, Araip.IUW8W, Araip.5S35P, Araip.BJ0UP, Araip.HXS8I, Araip.2DH61, Araip.81UST, Araip.Y2JMT, Araip.T1NKW, Araip.K2XU7, Araip.UZ8T0, Araip.IX4AV, Araip.P8G1A, Araip.VMP5P, Araip.ZIE7L, Araip.5C1IS, Araip.47SJF, Araip.K3A6V, Araip.C7WTW, Araip.PY4YG,
Araip.C36LC, Araip.Z65SS, Araip.IV0AN, Araip.RFC0V, Araip.MLX77, Araip.RR3YH, Araip.PRT1U, Araip.F77JF, Araip.5HD1T, Araip.P36KK, Araip.8W4UM, Araip.ET8DJ, Araip.F8WPU, Araip.401L9, Araip.4786J, Araip.89AKE, Araip.P095Q, Araip.HE71K, Araip.GZ428, Araip.IJ1XI, Araip.TWM7H, Araip.NYD43, Araip.5G9AI, Araip.73191, Araip.7FT4C,
Araip.XM18D, Araip.XWP9M, Araip.CP661, Araip.84ICS, Araip.Q9V7K, Araip.K1FH3, Araip.D5298, Araip.4M5PN, Araip.9M2R9, Araip.Y4R4W, Araip.E6TMS, Araip.P0RPV, Araip.AY836, Araip.0C8GZ, Araip.LA07L, Araip.84H9E, Araip.J6EGJ, Araip.N00NE, Araip.QI21Q, Araip.K6MH0, Araip.CZ9T3, Araip.M8QLE, Araip.DV814, Araip.LD7VD, Araip.MG56B,
Araip.C0Y3A, Araip.0E25I, Araip.BEA4S, Araip.AN4XQ, Araip.I2QPU, Araip.K09L1, Araip.FTA1G, Araip.YB6JS, Araip.YNX4D, Araip.LA90I, Araip.M3VZX, Araip.T9CIX, Araip.A7WYQ, Araip.A30HP, Araip.EJ22R, Araip.13K29, Araip.TE7LG, Araip.0AA7U, Araip.FG6VG, Araip.T9RSC, Araip.JA75T, Araip.GRS4G, Araip.JCD9L, Araip.G4PE5, Araip.MZ01X,
Araip.3R10X, Araip.7JA5Q, Araip.A9KWJ, Araip.VH3W9, Araip.A20X4, Araip.RE496, Araip.39CBS, Araip.UF8GX, Araip.U55ET, Araip.S405H, Araip.Z3VQJ, Araip.RD2PA, Araip.M1F49, Araip.R1QQF, Araip.BNV7K, Araip.MC00W, Araip.6GZ8W, Araip.LJ9LD, Araip.TAQ6S, Araip.AX2SC, Araip.6D3D9, Araip.ZGF52, Araip.DK4JW, Araip.UU4G3, Araip.C5HY3,
Araip.LN5XD, Araip.HEM72, Araip.YW9ZR, Araip.SP3IS, Araip.8MG4D, Araip.TBJ09, Araip.NG8TV, Araip.B2Q36, Araip.HT13R, Araip.YU6XV, Araip.4KB77, Araip.P7U52, Araip.071A6, Araip.AF9FL, Araip.QE12A, Araip.20WN4, Araip.56NQP, Araip.NI50M, Araip.IK3M2, Araip.LT6DS, Araip.HFQ8C, Araip.C7K4J, Araip.Z6PRX, Araip.H7C71, Araip.8P5RC,
Araip.5F36T, Araip.MQ6LT, Araip.2K2FX, Araip.G76CQ, Araip.1F19V, Araip.TUL3I, Araip.NFQ2S, Araip.UH4B0, Araip.J87L2, Araip.M87GM, Araip.YPB6Y, Araip.CQF3Q, Araip.3G35C, Araip.BCA9V, Araip.ZCD5F, Araip.JQN5Q, Araip.FP6KG, Araip.SGU4Q, Araip.765V5, Araip.TQ1SQ, Araip.LE1AX, Araip.89SBE, Araip.I2TWR, Araip.Z2UT4, Araip.XC6R9,
Araip.HF5I3, Araip.LY4YJ, Araip.5AX0D, Araip.8H43N, Araip.02MA2, Araip.HC8CQ, Araip.MY8D9, Araip.QJ4CJ, Araip.YG0WW, Araip.0W89N, Araip.C7JM9, Araip.D9XNI, Araip.SR3J8, Araip.Z3TLC, Araip.0P466, Araip.LQ4US, Araip.ZPK2M, Araip.5MB13, Araip.V4TFI, Araip.VJI16, Araip.G145S, Araip.TX94X, Araip.ZM8UZ, Araip.Q8RJ3, Araip.M09H5,
Araip.W5JDH, Araip.Z9VMD, Araip.C9UG3, Araip.FLU2F, Araip.GJ1P7, Araip.I3K8J, Araip.5E5YT, Araip.HZ9KC, Araip.21EPV, Araip.W3GSP, Araip.D40N7, Araip.M7JA9, Araip.LL7YV, Araip.H2JAJ, Araip.U473Y, Araip.629T4, Araip.DTV70, Araip.5YX35, Araip.N0WUW, Araip.C0DAN, Araip.698LF, Araip.8I2HC, Araip.43TPZ, Araip.A8INI, Araip.P2ZI6,
Araip.47B0J, Araip.FYN1T, Araip.T7TLT, Araip.DL3JN, Araip.Y5XXK, Araip.2FN54, Araip.W4VCQ, Araip.TG277, Araip.25H4N, Araip.ZDE30, Araip.263EM, Araip.Y77BH, Araip.ZMN09, Araip.ZI89S, Araip.RE798, Araip.VAZ7A, Araip.92L0C, Araip.2S92X, Araip.KRZ8E, Araip.M0BF0, Araip.VFW02, Araip.Z40JQ, Araip.Q457C, Araip.N7IF8, Araip.6Z0A7,
Araip.YSH4E, Araip.WNR78, Araip.GHK5T, Araip.TGN9J, Araip.HUN8L, Araip.4F9HF, Araip.47EM1, Araip.Y683M, Araip.V8XXW, Araip.8F3VH, Araip.2UZ36, Araip.79H77, Araip.I87YL, Araip.IRT6C, Araip.LDK8U, Araip.CT0LW, Araip.GB1UZ, Araip.42H02, Araip.K68XK, Araip.UV71X, Araip.4K7Z6, Araip.Z7EJ7, Araip.22F9I, Araip.IDM52, Araip.5CH0R,
Araip.QL9AD, Araip.RW1H5, Araip.51MSV, Araip.AD8HG, Araip.45KGM, Araip.BV2UW
